# LRRC74B
Organism: Homo sapiens
Evidence: text mining, prediction, high-throughput screens or automatic expansion of pathway diagrams; not curated as such by hand
Identifier: Q6ZQY2
Protein name: Leucine-rich repeat-containing protein 74B

Text-mined or predicted regulation:
- Transcription factors without a cited paper, each regulates transcription of LRRC74B: FOXJ2, KLF13, SREBF1 [ReMap, DoRothEA confidence D]